Pathway: Biosynthesis of various plant secondary metabolites - Sphingomicrobium maritimum
KEGG pathway smat00999
Organism: Sphingomicrobium maritimum (Prokaryotes > Bacteria > Alphaproteobacteria > Sphingomicrobium)
Projected from a reference pathway through KEGG orthologs, so not all of it need apply to this organism.
Only part of this genome's gene assignments is listed here.
Class: Metabolism > Biosynthesis of other secondary metabolites

[Reactions]
* L-Methionine => S-Adenosyl-L-methionine. Orthophosphate + Diphosphate + S-Adenosyl-L-methionine <=> ATP + L-Methionine + H2O (R00177, EC 2.5.1.6). Catalysed by S-adenosylmethionine synthetase: metK (WJT74_01400).
* cis-beta-D-Glucosyl-2-hydroxycinnamate => cis-2-Hydroxycinnamate. cis-beta-D-Glucosyl-2-hydroxycinnamate + H2O <=> cis-2-Hydroxycinnamate + D-Glucose (R04998, EC 3.2.1.21). Catalysed by beta-glucosidase: WJT74_09565.
